# Polycomb repressive complex - Drosophila willistoni
KEGG pathway dwi03083
Organism: Drosophila willistoni (Eukaryotes > Animals > Insects > Diptera)
Projected from a reference pathway through KEGG orthologs, so not all of it need apply to this organism.
Class: Genetic Information Processing > Chromosome

Genes
- E(z) (6646360): histone-lysine N-methyltransferase E(z) isoform X1 [K11430; EC 2.1.1.356]
- 6642210: polycomb protein esc [K11462]
- escl (6642349): polycomb protein esc [K11462]
- Su(z)12 (6639025): polycomb protein Su(z)12 isoform X1 [K11463]
- Caf1-55 (6651741): chromatin assembly factor 1 p55 subunit [K10752]
- Pcl (6639815): polycomb protein Pcl [K11485]
- 6648738: polycomb protein Pcl [K11485]
- jing (6639727): zinc finger protein jing isoform X1 [K17452]
- Jarid2 (6645839): mucin-5AC [K11478]
- calypso (6643431): ubiquitin carboxyl-terminal hydrolase calypso [K08588; EC 3.4.19.12]
- Asx (6640825): polycomb protein Asx [K11471]
- sxc (6640415): UDP-N-acetylglucosamine--peptide N-acetylglucosaminyltransferase 110 kDa subunit [K09667; EC 2.4.1.255]
- Hcf (6651638): host cell factor isoform X1 [K14966]
- 6645805: polycomb protein PHO [K09201]
- 6651325: polycomb protein PHO [K09201]
- 6649695: AF4/FMR2 family member lilli isoform X3 [K23219]
- FoxK (6645807): forkhead box protein K2 [K09404]
- Sce (6647165): E3 ubiquitin-protein ligase RING1 [K10695; EC 2.3.2.27]
- Psc (6638152): polycomb group protein Psc [K11459]
- 6648672: polyhomeotic-proximal chromatin protein isoform X1 [K11456]
- Scm (6647405): polycomb protein Scm [K11461]
- Sfmbt (6642612): polycomb protein Sfmbt isoform X1 [K26269]
- aurB (6651774): aurora kinase B [K11479; EC 2.7.11.1]
- 6644644: ubiquitin-conjugating enzyme E2 4 [K06689; EC 2.3.2.23]
- eff (6647220): ubiquitin-conjugating enzyme E2-17 kDa [K06689; EC 2.3.2.23]
- Usp16-45 (6641370): ubiquitin carboxyl-terminal hydrolase 45 [K11844; EC 3.4.19.12]
- RYBP (6640479): YY1-associated factor 2 [K11468]
- Kdm2 (6647996): jmjC domain-containing histone demethylation protein 1 [K10276; EC 1.14.11.27]
- 6639099: S-phase kinase-associated protein 1 [K03094]
- 6639196: S-phase kinase-associated protein 1 [K03094]
- 6640606: S-phase kinase-associated protein 1 [K03094]
- 6643164: S-phase kinase-associated protein 1-like [K03094]
- 6644813: S-phase kinase-associated protein 1 [K03094]
- 6646207: S-phase kinase-associated protein 1-like [K03094]
- 6648904: S-phase kinase-associated protein 1-like [K03094]
- 6649632: SKP1-like protein 15 [K03094]
- 6652545: S-phase kinase-associated protein 1 [K03094]
- Usp7 (6649007): ubiquitin carboxyl-terminal hydrolase 7 [K11838; EC 3.4.19.12]
- l(3)73Ah (6645719): polycomb group RING finger protein 3 [K11488]
- CkIIbeta2 (6639655): casein kinase II subunit beta' [K03115]
- Ssl (6639758): suppressor-of-stellate-like protein isoform X1 [K03115]
- CkIIbeta (6652916): casein kinase II subunit beta isoform X1 [K03115]
- wap (6644572): DDB1- and CUL4-associated factor 7 [K11805]
- 6652918: testis-expressed protein 10 [K14827]
- nej (6649171): histone acetyltransferase p300 [K04498; EC 2.3.1.48]
- Dp (6640425): transcription factor Dp isoform X1 [K04683]
- Max (6643095): protein max [K04453]
- l(3)mbt (6649848): uncharacterized protein LOC6649848 [K24387]
- HP1c (6646870): chromobox protein homolog 3 [K11586]
- 6640136: WD repeat-containing protein 5 [K14963]
- wds (6641120): protein will die slowly [K14963]
- HDAC1 (6638627): histone deacetylase HDAC1 [K06067; EC 3.5.1.98]
